Lipid metabolism > fatty acid biosynthesis > acetyl-CoA carboxylation > polymeric acetyl-CoA carboxylase complex > BC-BCCP-BADC subcomplex
Prasinoderma coloniale, MapMan bin assignment (PLAZA 5.0)

Identifier: 5.1.3.2.3
Parent bin: Lipid metabolism > fatty acid biosynthesis > acetyl-CoA carboxylation > polymeric acetyl-CoA carboxylase complex
Child terms with annotated genes: Lipid metabolism > fatty acid biosynthesis > acetyl-CoA carboxylation > polymeric acetyl-CoA carboxylase complex > BC-BCCP-BADC subcomplex > biotin carboxylase subunit (BC) (1); Lipid metabolism > fatty acid biosynthesis > acetyl-CoA carboxylation > polymeric acetyl-CoA carboxylase complex > BC-BCCP-BADC subcomplex > biotin carboxyl carrier subunit (BCCP) (1)

Lipid metabolism > fatty acid biosynthesis > acetyl-CoA carboxylation > polymeric acetyl-CoA carboxylase complex > BC-BCCP-BADC subcomplex > biotin carboxylase subunit (BC) (1):
PRCOL_00005928

Lipid metabolism > fatty acid biosynthesis > acetyl-CoA carboxylation > polymeric acetyl-CoA carboxylase complex > BC-BCCP-BADC subcomplex > biotin carboxyl carrier subunit (BCCP) (1):
PRCOL_00000360
